IMP biosynthesis via de novo pathway in Copranaerobaculum intestinale

Class: Purine metabolism. Proteins placed by automatic annotation (unreviewed entries).

Sub-pathway: IMP from 5-formamido-1-(5-phospho-D-ribosyl)imidazole-4-carboxamide
Step 1 of 1: IMP cyclohydrolase (EC 3.5.4.10); phosphoribosylaminoimidazolecarboxamide formyltransferase (EC 2.1.2.3). Genes: purH (GSF08_01360, A0A6N8U3X4)
  IMP + H2O = 5-formamido-1-(5-phospho-D-ribosyl)imidazole-4-carboxamide [RHEA:18445]
  (6R)-10-formyltetrahydrofolate + 5-amino-1-(5-phospho-beta-D-ribosyl)imidazole-4-carboxamide = 5-formamido-1-(5-phospho-D-ribosyl)imidazole-4-carboxamide + (6S)-5,6,7,8-tetrahydrofolate [RHEA:22192]

Sub-pathway: N(1)-(5-phospho-D-ribosyl)glycinamide from 5-phospho-alpha-D-ribose 1-diphosphate
Step 1 of 2: amidophosphoribosyltransferase (EC 2.4.2.14). Genes: purF (GSF08_01375, A0A6N8U5J9)
  5-phospho-beta-D-ribosylamine + L-glutamate + diphosphate = 5-phospho-alpha-D-ribose 1-diphosphate + L-glutamine + H2O [RHEA:14905]
Step 2 of 2: phosphoribosylamine--glycine ligase (EC 6.3.4.13). Genes: purD (GSF08_02065, A0A6N8U4B6)
  5-phospho-beta-D-ribosylamine + glycine + ATP = N(1)-(5-phospho-beta-D-ribosyl)glycinamide + ADP + phosphate + H(+) [RHEA:17453]

Sub-pathway: N(2)-formyl-N(1)-(5-phospho-D-ribosyl)glycinamide from N(1)-(5-phospho-D-ribosyl)glycinamide (10-formyl THF route)
Step 1 of 1: phosphoribosylglycinamide formyltransferase 1 (EC 2.1.2.2). Genes: purN (GSF08_01365, A0A6N8U306)
  N(1)-(5-phospho-beta-D-ribosyl)glycinamide + (6R)-10-formyltetrahydrofolate = N(2)-formyl-N(1)-(5-phospho-beta-D-ribosyl)glycinamide + (6S)-5,6,7,8-tetrahydrofolate + H(+) [RHEA:15053]

Sub-pathway: 5-amino-1-(5-phospho-D-ribosyl)imidazole from N(2)-formyl-N(1)-(5-phospho-D-ribosyl)glycinamide
Step 2 of 2: phosphoribosylformylglycinamidine cyclo-ligase (EC 6.3.3.1). Genes: purM (GSF08_01370, A0A6N8U7B3)
  2-formamido-N(1)-(5-O-phospho-beta-D-ribosyl)acetamidine + ATP = 5-amino-1-(5-phospho-beta-D-ribosyl)imidazole + ADP + phosphate + H(+) [RHEA:23032]

Sub-pathway: 5-amino-1-(5-phospho-D-ribosyl)imidazole-4-carboxylate from 5-amino-1-(5-phospho-D-ribosyl)imidazole (N5-CAIR route)
Step 1 of 2: 5-(carboxyamino)imidazole ribonucleotide synthase (EC 6.3.4.18). Genes: purK (GSF08_01390, A0A6N8U9U2)
  5-amino-1-(5-phospho-beta-D-ribosyl)imidazole + hydrogencarbonate + ATP = 5-carboxyamino-1-(5-phospho-D-ribosyl)imidazole + ADP + phosphate + 2 H(+) [RHEA:19317]
Step 2 of 2: 5-(carboxyamino)imidazole ribonucleotide mutase (EC 5.4.99.18). Genes: purE (GSF08_01395, A0A6N8U2U9)
  5-carboxyamino-1-(5-phospho-D-ribosyl)imidazole + H(+) = 5-amino-1-(5-phospho-D-ribosyl)imidazole-4-carboxylate [RHEA:13193]

Sub-pathway: 5-amino-1-(5-phospho-D-ribosyl)imidazole-4-carboxamide from 5-amino-1-(5-phospho-D-ribosyl)imidazole-4-carboxylate
Step 1 of 2: phosphoribosylaminoimidazolesuccinocarboxamide synthase (EC 6.3.2.6). Genes: purC (GSF08_01380, A0A6N8U501), purC (GSF08_08135, A0A6N8UF10)
  5-amino-1-(5-phospho-D-ribosyl)imidazole-4-carboxylate + L-aspartate + ATP = (2S)-2-[5-amino-1-(5-phospho-beta-D-ribosyl)imidazole-4-carboxamido]succinate + ADP + phosphate + 2 H(+) [RHEA:22628]
Step 2 of 2: adenylosuccinate lyase (EC 4.3.2.2). Genes: purB (GSF08_02070, A0A6N8U3H1)
  (2S)-2-[5-amino-1-(5-phospho-beta-D-ribosyl)imidazole-4-carboxamido]succinate = 5-amino-1-(5-phospho-beta-D-ribosyl)imidazole-4-carboxamide + fumarate [RHEA:23920]
  N(6)-(1,2-dicarboxyethyl)-AMP = fumarate + AMP [RHEA:16853]
